Organism: Solanum tuberosum
Source: MapMan bin assignment (PLAZA 5.0)

Genes assigned to this bin (1):
- LOC102592345 (serine--glyoxylate aminotransferase)

MapMan bin: Photosynthesis > photorespiration > aminotransferase activities > serine-glyoxylate transaminase
Identifier: 1.3.3.2
Parent bin: Photosynthesis > photorespiration > aminotransferase activities
